Malonyl-CoA biosynthesis in Sphingomonas zeae

Class: Lipid metabolism. Proteins placed by automatic annotation (unreviewed entries).

Sub-pathway: malonyl-CoA from acetyl-CoA
Step 1 of 1: biotin carboxylase (EC 6.3.4.14). Genes: accC (HP438_02990, A0A7Y6B1Y0)
  N(6)-biotinyl-L-lysyl-[protein] + hydrogencarbonate + ATP = N(6)-carboxybiotinyl-L-lysyl-[protein] + ADP + phosphate + H(+) [RHEA:13501]
Step 1 of 1: acetyl-CoA carboxytransferase (EC 2.1.3.15). Genes: accA (HP438_10905, A0A7Y6B4Y9), accD (HP438_11500, A0A7Y6EFQ6)
  N(6)-carboxybiotinyl-L-lysyl-[protein] + acetyl-CoA = N(6)-biotinyl-L-lysyl-[protein] + malonyl-CoA [RHEA:54728]
